Chemokine signaling pathway - Hyaena hyaena (striped hyena)
KEGG pathway hhv04062
Organism: Hyaena hyaena (striped hyena) (Eukaryotes > Animals > Mammals > Carnivora)
The steps and any description are KEGG's general ones. This genome's genes are matched to them by orthology.
Class: Organismal Systems > Immune system

[Interactions and regulation (reference wiring, genes placed by orthology)]
* PPBP group (PPBP, CXCL8, CXCL9, CXCL10, CXCL11, CXCL12, CXCL13, CXCL16, CXCL14, XCL1, CX3CL1, CCL5, CCL16, CCL17, CCL19, CCL20, CCL21, CCL22, CCL24, CCL25, CCL26, CCL27, CCL28, 120231058 [CXCL1_2_3], 120231111 [CXCL1_2_3], 120231112 [CXCL1_2_3], 120231101 [CXCL5_6], 120231113 [PF4], 120227296 [CCL2], 120227747 [CCL3], 120227778 [CCL4], 120227297 [CCL7], 120222690 [CCL8], 120222693 [CCL13], 120227725 [CCL14], 120227746 [CCL15_23], 120241741 [CCL27]) activates CXCR2 group (CXCR2, CXCR3, CXCR4, CXCR5, CXCR6, XCR1, CX3CR1, CCR8, CCR6, CCR9, CCR4, CCR7, CCR10, 120232399 [CXCR1], 120229385 [CCR2], 120229184 [CCR5], 120229363 [CCR1], 120229313 [CCR3]) by binding.
* CXCR2 group activates JAK2/JAK3 and GNAI2/GNAI3/GNAI1.
* CXCR2 group is linked to 120238451 [GNAQ] (relation type not given).
* JAK2/JAK3 activates STAT1 group (STAT1, STAT2, STAT3, STAT5B) by phosphorylation.
* GNAI2/GNAI3/GNAI1 inhibits ADCY1 group (ADCY1, ADCY2, ADCY3, ADCY4, ADCY5, ADCY6, ADCY7, ADCY8, ADCY9).
* GNAI2/GNAI3/GNAI1 activates LYN group (LYN, HCK, FGR, SRC).
* GNAI2/GNAI3/GNAI1 dissociates from GNB1 group (GNB1, GNB2, GNB3, GNB4, GNB5, GNG2, GNG3, GNG4, GNG5, GNG7, GNG10, GNG11, GNG12, GNG14, GNG13, GNGT1, GNGT2, 120244574 [GNG5]).
* ADCY1 group activates PRKACB/PRKACA via 3',5'-Cyclic AMP.
* GNB1 group activates PREX1, PIK3CB group (PIK3CB, PIK3CD, PIK3CA, PIK3R1, PIK3R2, 120247089 [PIK3R1_2_3]) and PLCB1 group (PLCB1, PLCB4, PLCB2, PLCB3, PLCG1, PLCG2).
* PIK3CB group indirectly activates HRAS/KRAS/NRAS and PRKCZ.
* PIK3CB group activates AKT3/AKT2/AKT1 and PREX1 via Phosphatidylinositol-3,4,5-trisphosphate.
* PIK3CB group activates ITK.
* PIK3CB group activates PTK2 by phosphorylation.
* PRKCZ activates MAPK1/MAPK3.
* HRAS/KRAS/NRAS activates RAF1/BRAF.
* RAF1/BRAF activates MAP2K1 by phosphorylation.
* MAP2K1 activates MAPK1/MAPK3 by phosphorylation.
* PREX1 activates RAC1/RAC2/RAC3.
* RAC1/RAC2/RAC3 indirectly activates PAK1.
* AKT3/AKT2/AKT1 acts indirectly on CHUK/IKBKB/IKBKG (phosphorylation).
* AKT3/AKT2/AKT1 inhibits GSK3A/GSK3B and FOXO3 by phosphorylation.
* CHUK/IKBKB/IKBKG phosphorylates NFKBIA/NFKBIB.
* NFKBIA/NFKBIB dissociates from NFKB1/RELA.
* ITK activates VAV1/VAV3/VAV2.
* VAV1/VAV3/VAV2 activates RAC1/RAC2/RAC3 and RHOA/120249159 [RHOA].
* VAV1/VAV3/VAV2 indirectly activates CDC42/120233626 [CDC42].
* CDC42/120233626 [CDC42] activates PAK1, WAS and the complex of PARD3 + PRKCZ + TIAM1.
* RHOA/120249159 [RHOA] activates ROCK1/ROCK2.
* PTK2 activates PXN by phosphorylation.
* PTK2 binds BCAR1.
* BCAR1 binds CRKL/CRK.
* PLCB1 group activates D-myo-Inositol 1,4,5-trisphosphate.
* PLCB1 group activates PRKCB/PRKCD via Diacylglycerol.
* PRKCB/PRKCD indirectly activates NCF1 and PTK2B.
* PTK2B activates the complex of PTK2 + CRKL/CRK + BCAR1 + PXN.
* LYN group activates SHC1 group (SHC1, SHC2, SHC3, SHC4) and ITK.
* LYN group activates PIK3CB group, the complex of DOCK2 + ELMO1, PTK2B and PTK2 by phosphorylation.
* LYN group is linked to PIK3CG/PIK3R5/PIK3R6 (relation type not given).
* SHC1 group binds GRB2.
* GRB2 binds SOS2/SOS1.
* SOS2/SOS1 indirectly activates HRAS/KRAS/NRAS.
* PIK3CG/PIK3R5/PIK3R6 is linked to Phosphatidylinositol-3,4,5-trisphosphate (relation type not given).
* PIK3CG/PIK3R5/PIK3R6 is linked to ITK, PTK2, HRAS/KRAS/NRAS and PRKCZ (relation type not given).
* The complex of DOCK2 + ELMO1 activates RAC1/RAC2/RAC3.
* PTK2B binds PXN and CRKL/CRK.
* 120238451 [GNAQ] is linked to PLCB1 group (relation type not given).
* GRK1 group (GRK1, GRK7, GRK3, GRK2, GRK4, GRK5, GRK6) phosphorylates CXCR2 group.
* TIAM1 activates RAC1/RAC2/RAC3.
* ARRB2/ARRB1 binds CXCR2 group.
* Diacylglycerol indirectly activates RASGRP2.
* RASGRP2 activates RAP1A/RAP1B.
* RAP1A/RAP1B indirectly activates CDC42/120233626 [CDC42].
* Calcium cation indirectly activates RASGRP2.
* Calcium cation activates PRKCB/PRKCD.

[Genes]
* GRK1 (120223471): rhodopsin kinase GRK1 [K00909; EC 2.7.11.14]
* GRK7 (120242660): rhodopsin kinase GRK7 [K00909; EC 2.7.11.14]
* GRK3 (120227230): beta-adrenergic receptor kinase 2 [K00910; EC 2.7.11.15]
* GRK2 (120233906): beta-adrenergic receptor kinase 1 isoform X1 [K00910; EC 2.7.11.15]
* PIK3CB (120220979): phosphatidylinositol 4,5-bisphosphate 3-kinase catalytic subunit beta isoform [K00922; EC 2.7.1.153]
* PIK3CD (120233608): phosphatidylinositol 4,5-bisphosphate 3-kinase catalytic subunit delta isoform isoform X1 [K00922; EC 2.7.1.153]
* PIK3CA (120246696): phosphatidylinositol 4,5-bisphosphate 3-kinase catalytic subunit alpha isoform [K00922; EC 2.7.1.153]
* PLCG1 (120228585): 1-phosphatidylinositol 4,5-bisphosphate phosphodiesterase gamma-1 isoform X1 [K01116; EC 3.1.4.11]
* BAD (120240137): bcl2-associated agonist of cell death [K02158]
* NFKB1 (120222817): nuclear factor NF-kappa-B p105 subunit isoform X1 [K02580]
* NFKBIB (120244615): NF-kappa-B inhibitor beta [K02581]
* PIK3R1 (120219997): phosphatidylinositol 3-kinase regulatory subunit alpha isoform X1 [K02649]
* PIK3R2 (120239233): phosphatidylinositol 3-kinase regulatory subunit beta [K02649]
* 120247089: phosphoinositide-3-kinase regulatory subunit alpha/beta/delta [K02649]
* HRAS (120223392): GTPase HRas isoform X1 [K02833]
* GSK3B (120242922): glycogen synthase kinase-3 beta isoform X1 [K03083; EC 2.7.11.26]
* SOS2 (120220282): son of sevenless homolog 2 isoform X1 [K03099]
* SOS1 (120244628): son of sevenless homolog 1 isoform X1 [K03099]
* 120232399: C-X-C chemokine receptor type 2-like [K04175]
* 120229363: C-C chemokine receptor type 1-like [K04176]
* 120229385: C-C chemokine receptor type 2-like [K04177]
* 120229313: C-C chemokine receptor type 3-like isoform X1 [K04178]
* CCR4 (120246271): C-C chemokine receptor type 4 [K04179]
* 120229184: C-C chemokine receptor type 5-like [K04180]
* CCR6 (120248693): C-C chemokine receptor type 6 [K04181]
* CCR7 (120229145): C-C chemokine receptor type 7 isoform X1 [K04182]
* CCR8 (120235073): C-C chemokine receptor type 8 [K04183]
* CCR9 (120229340): C-C chemokine receptor type 9 [K04184]
* CCR10 (120248377): C-C chemokine receptor type 10 [K04185]
* CXCR3 (120246048): C-X-C chemokine receptor type 3 [K04188]
* CXCR4 (120230386): C-X-C chemokine receptor type 4 [K04189]
* CXCR5 (120230012): C-X-C chemokine receptor type 5 [K04190]
* CXCR6 (120229226): C-X-C chemokine receptor type 6 [K04191]
* CX3CR1 (120235072): CX3C chemokine receptor 1 [K04192]
* XCR1 (120229365): LOW QUALITY PROTEIN: chemokine XC receptor 1 [K04193]
* PARD3 (120247429): partitioning defective 3 homolog isoform X1 [K04237]
* PRKACB (120241649): cAMP-dependent protein kinase catalytic subunit beta isoform X1 [K04345; EC 2.7.11.11]
* PRKACA (120245321): cAMP-dependent protein kinase catalytic subunit alpha isoform X1 [K04345; EC 2.7.11.11]
* GNG12 (120220331): guanine nucleotide-binding protein G(I)/G(S)/G(O) subunit gamma-12 [K04347]
* GNG14 (120245305): putative guanine nucleotide-binding protein G(I)/G(S)/G(O) subunit gamma-14 [K04347]
* RAP1A (120247125): ras-related protein Rap-1A [K04353]
* GRB2 (120228194): growth factor receptor-bound protein 2 [K04364]
* BRAF (120232948): serine/threonine-protein kinase B-raf isoform X1 [K04365; EC 2.7.11.1]
* RAF1 (120231327): RAF proto-oncogene serine/threonine-protein kinase isoform X1 [K04366; EC 2.7.11.1]
* MAP2K1 (120221655): dual specificity mitogen-activated protein kinase kinase 1 [K04368; EC 2.7.12.2]
* MAPK1 (120238830): mitogen-activated protein kinase 1 isoform X1 [K04371; EC 2.7.11.24]
* MAPK3 (120242212): mitogen-activated protein kinase 3 isoform X1 [K04371; EC 2.7.11.24]
* RAC1 (120227958): ras-related C3 botulinum toxin substrate 1 isoform X1 [K04392]
* CDC42 (120231260): cell division control protein 42 homolog isoform X1 [K04393]
* 120233626: cell division control protein 42 homolog [K04393]
* PAK1 (120229608): serine/threonine-protein kinase PAK 1 [K04409; EC 2.7.11.1]
* CRKL (120238810): crk-like protein [K04438]
* CRK (120245519): adapter molecule crk isoform X1 [K04438]
* ARRB2 (120226697): beta-arrestin-2 [K04439]
* ARRB1 (120229571): beta-arrestin-1 isoform X1 [K04439]
* JAK2 (120230974): tyrosine-protein kinase JAK2 isoform X1 [K04447; EC 2.7.10.2]
* AKT3 (120235277): RAC-gamma serine/threonine-protein kinase [K04456; EC 2.7.11.1]
* AKT2 (120244696): RAC-beta serine/threonine-protein kinase [K04456; EC 2.7.11.1]
* AKT1 (120247774): RAC-alpha serine/threonine-protein kinase [K04456; EC 2.7.11.1]
* CHUK (120243217): inhibitor of nuclear factor kappa-B kinase subunit alpha isoform X1 [K04467; EC 2.7.11.10]
* RHOA (120229394): transforming protein RhoA [K04513]
* 120249159: transforming protein RhoA-like [K04513]
* ROCK1 (120220661): rho-associated protein kinase 1 isoform X1 [K04514; EC 2.7.11.39]
* GNB1 (120242569): guanine nucleotide-binding protein G(I)/G(S)/G(T) subunit beta-1 [K04536]
* GNB2 (120223690): guanine nucleotide-binding protein G(I)/G(S)/G(T) subunit beta-2 isoform X1 [K04537]
* GNB4 (120246690): guanine nucleotide-binding protein subunit beta-4 [K04538]
* GNB5 (120235024): guanine nucleotide-binding protein subunit beta-5 isoform X1 [K04539]
* GNG3 (120249175): guanine nucleotide-binding protein G(I)/G(S)/G(O) subunit gamma-3 [K04540]
* GNG4 (120241831): guanine nucleotide-binding protein G(I)/G(S)/G(O) subunit gamma-4 [K04541]
* GNG5 (120241642): guanine nucleotide-binding protein G(I)/G(S)/G(O) subunit gamma-5 [K04542]
* 120244574: guanine nucleotide-binding protein G(I)/G(S)/G(O) subunit gamma-5-like [K04542]
* GNG7 (120242329): guanine nucleotide-binding protein G(I)/G(S)/G(O) subunit gamma-7 [K04543]
* GNG10 (120237008): guanine nucleotide-binding protein G(I)/G(S)/G(O) subunit gamma-10 [K04545]
* GNG11 (120234397): guanine nucleotide-binding protein G(I)/G(S)/G(O) subunit gamma-11 [K04546]
* GNG13 (120241598): guanine nucleotide-binding protein G(I)/G(S)/G(O) subunit gamma-13 [K04547]
* GNGT1 (120234413): guanine nucleotide-binding protein G(T) subunit gamma-T1 isoform X1 [K04548]
* GNGT2 (120229112): guanine nucleotide-binding protein G(I)/G(S)/G(O) subunit gamma-T2 [K04549]
* GNAI2 (120229291): guanine nucleotide-binding protein G(i) subunit alpha-2 [K04630]
* GNAI3 (120244506): guanine nucleotide-binding protein G(i) subunit alpha [K04630]
* GNAI1 (120245414): guanine nucleotide-binding protein G(i) subunit alpha-1 [K04630]
* 120238451: guanine nucleotide-binding protein G(q) subunit alpha [K04634]
* STAT3 (120248434): signal transducer and activator of transcription 3 isoform X1 [K04692]
* NFKBIA (120248609): NF-kappa-B inhibitor alpha [K04734]
* RELA (120240185): transcription factor p65 [K04735]
* CXCR2 (120232444): C-X-C chemokine receptor type 2 isoform X1 [K05050]
* 120231113: platelet factor 4-like [K05407]
* 120227747: C-C motif chemokine 3-like [K05408]
* CXCL9 (120231066): C-X-C motif chemokine 9 isoform X1 [K05416]
* 120231058: growth-regulated protein homolog gamma-like [K05505]
* 120231111: growth-regulated protein homolog gamma-like isoform X1 [K05505]
* 120231112: growth-regulated protein homolog gamma-like [K05505]
* 120231101: C-X-C motif chemokine 6-like [K05506]
* XCL1 (120238256): lymphotactin [K05507]
* CX3CL1 (120232119): fractalkine [K05508]
* 120227297: C-C motif chemokine 7-like [K05509]
* 120227746: C-C motif chemokine 15-like [K05511]
* CCL19 (120241739): C-C motif chemokine 19 [K05512]
* CCL28 (120233058): C-C motif chemokine 28 isoform X1 [K05513]
* SRC (120228611): proto-oncogene tyrosine-protein kinase Src [K05704; EC 2.7.10.2]
* PTK2 (120232325): focal adhesion kinase 1 isoform X1 [K05725; EC 2.7.10.2]
* BCAR1 (120248194): breast cancer anti-estrogen resistance protein 1 isoform X1 [K05726]
* VAV1 (120226858): proto-oncogene vav isoform X1 [K05730]
* VAV3 (120247171): guanine nucleotide exchange factor VAV3 [K05730]
* VAV2 (120247312): guanine nucleotide exchange factor VAV2 isoform X1 [K05730]
* TIAM1 (120229789): T-lymphoma invasion and metastasis-inducing protein 1 isoform X1 [K05731]
* WAS (120221010): wiskott-Aldrich syndrome protein [K05747]
* PXN (120230646): paxillin isoform X1 [K05760]
* LYN (120222462): tyrosine-protein kinase Lyn isoform X1 [K05854; EC 2.7.10.2]
* PLCB1 (120226357): 1-phosphatidylinositol 4,5-bisphosphate phosphodiesterase beta-1 [K05858; EC 3.1.4.11]
* PLCB4 (120226638): 1-phosphatidylinositol 4,5-bisphosphate phosphodiesterase beta-4 isoform X1 [K05858; EC 3.1.4.11]
* PLCB2 (120232253): 1-phosphatidylinositol 4,5-bisphosphate phosphodiesterase beta-2 [K05858; EC 3.1.4.11]
* PLCB3 (120240178): 1-phosphatidylinositol 4,5-bisphosphate phosphodiesterase beta-3 [K05858; EC 3.1.4.11]
* PLCG2 (120228197): 1-phosphatidylinositol 4,5-bisphosphate phosphodiesterase gamma-2 [K05859; EC 3.1.4.11]
* PTK2B (120220289): protein-tyrosine kinase 2-beta isoform X1 [K05871; EC 2.7.10.2]
* PRKCD (120239415): protein kinase C delta type [K06068; EC 2.7.11.13]
* SHC1 (120244661): SHC-transforming protein 1 isoform X1 [K06279]
* IKBKB (120233999): inhibitor of nuclear factor kappa-B kinase subunit beta [K07209; EC 2.7.11.10]
* IKBKG (120226622): NF-kappa-B essential modulator [K07210]
* ITK (120243339): tyrosine-protein kinase ITK/TSK isoform X1 [K07363; EC 2.7.10.2]
* GNB3 (120220432): guanine nucleotide-binding protein G(I)/G(S)/G(T) subunit beta-3 [K07825]
* GNG2 (120247989): guanine nucleotide-binding protein G(I)/G(S)/G(O) subunit gamma-2 [K07826]
* KRAS (120223531): GTPase KRas [K07827]
* NRAS (120243068): GTPase NRas [K07828]
* RAP1B (120240794): ras-related protein Rap-1b [K07836]
* RAC2 (120241186): ras-related C3 botulinum toxin substrate 2 [K07860]
* RAC3 (120228188): ras-related C3 botulinum toxin substrate 3 isoform X1 [K07861]
* NCF1 (120247351): neutrophil cytosolic factor 1 [K08011]
* ADCY1 (120238897): adenylate cyclase type 1 [K08041; EC 4.6.1.1]
* ADCY2 (120225093): adenylate cyclase type 2 [K08042; EC 4.6.1.1]
* ADCY3 (120235801): LOW QUALITY PROTEIN: adenylate cyclase type 3 [K08043; EC 4.6.1.1]
* ADCY4 (120247005): adenylate cyclase type 4 [K08044; EC 4.6.1.1]
* ADCY5 (120237362): adenylate cyclase type 5 isoform X1 [K08045; EC 4.6.1.1]
* ADCY6 (120223032): adenylate cyclase type 6 isoform X1 [K08046; EC 4.6.1.1]
* ADCY7 (120238226): adenylate cyclase type 7 isoform X1 [K08047; EC 4.6.1.1]
* ADCY8 (120221853): adenylate cyclase type 8 [K08048; EC 4.6.1.1]
* ADCY9 (120236476): adenylate cyclase type 9 [K08049; EC 4.6.1.1]
* GRK4 (120231805): G protein-coupled receptor kinase 4 isoform X1 [K08291; EC 2.7.11.16]
* GRK5 (120235181): G protein-coupled receptor kinase 5 isoform X1 [K08291; EC 2.7.11.16]
* GRK6 (120236759): G protein-coupled receptor kinase 6 [K08291; EC 2.7.11.16]
* GSK3A (120240891): glycogen synthase kinase-3 alpha [K08822; EC 2.7.11.26]
* FGR (120232480): tyrosine-protein kinase Fgr [K08891; EC 2.7.10.2]
* HCK (120235421): hemopoietic cell kinase [K08893; EC 2.7.10.2]
* FOXO3 (120235194): forkhead box protein O3 [K09408]
* PPBP (120231103): platelet basic protein [K10029]
* CXCL8 (120231052): interleukin-8 [K10030]
* CXCL12 (120225423): stromal cell-derived factor 1 isoform X1 [K10031]
* CXCL13 (120231061): C-X-C motif chemokine 13 [K10032]
* CXCL14 (120238507): C-X-C motif chemokine 14 [K10033]
* CXCL16 (120226703): C-X-C motif chemokine 16 [K10035]
* JAK3 (120239234): tyrosine-protein kinase JAK3 [K11218; EC 2.7.10.2]
* STAT1 (120233455): signal transducer and activator of transcription 1-alpha/beta [K11220]
* STAT2 (120219936): signal transducer and activator of transcription 2 isoform X1 [K11221]
* STAT5B (120248396): signal transducer and activator of transcription 5B [K11224]
* RASGRP2 (120240123): RAS guanyl-releasing protein 2 isoform X1 [K12361]
* PREX1 (120230448): phosphatidylinositol-3,4,5-trisphosphate-dependent Rac exchanger 1 protein [K12365]
* ELMO1 (120236372): engulfment and cell motility protein 1 isoform X1 [K12366]
* DOCK2 (120234070): dedicator of cytokinesis protein 2 [K12367]
* CCL5 (120224392): C-C motif chemokine 5 [K12499]
* CXCL10 (120231068): C-X-C motif chemokine 10 [K12671]
* CXCL11 (120231069): C-X-C motif chemokine 11 [K12672]
* 120227778: C-C motif chemokine 4-like [K12964]
* CCL25 (120244837): C-C motif chemokine 25 [K13072]
* 120227296: C-C motif chemokine 2-like [K14624]
* CCL20 (120249139): C-C motif chemokine 20 isoform X1 [K14625]
* CCL21 (120241737): C-C motif chemokine 21 [K16062]
* 120222693: C-C motif chemokine 13-like isoform X1 [K16595]
* 120222690: C-C motif chemokine 8-like [K16596]
* CCL27 (120241738): C-C motif chemokine 27 [K16598]
* 120241741: uncharacterized protein LOC120241741 [K16598]
* ROCK2 (120231144): rho-associated protein kinase 2 [K17388; EC 2.7.11.39]
* SHC2 (120242345): SHC-transforming protein 2 isoform X1 [K17447]
* SHC3 (120237954): SHC-transforming protein 3 isoform X1 [K17448]
* SHC4 (120220858): SHC-transforming protein 4 [K17449]
* PRKCZ (120242512): protein kinase C zeta type [K18952; EC 2.7.11.13]
* PRKCB (120233260): protein kinase C beta type isoform X1 [K19662; EC 2.7.11.13]
* CCL17 (120232116): C-C motif chemokine 17 [K21083]
* 120227725: C-C motif chemokine 14-like [K21092]
* CCL16 (120227666): C-C motif chemokine 16 [K21093]
* CCL22 (120232157): C-C motif chemokine 22 isoform X1 [K21095]
* CCL26 (120239349): C-C motif chemokine 26 [K21096]
* CCL24 (120239326): C-C motif chemokine 24 [K21097]
* PIK3CG (120241845): phosphatidylinositol 4,5-bisphosphate 3-kinase catalytic subunit gamma isoform [K21289; EC 2.7.1.153]
* PIK3R5 (120231403): phosphoinositide 3-kinase regulatory subunit 5 isoform X1 [K21290]
* PIK3R6 (120231484): phosphoinositide 3-kinase regulatory subunit 6 [K21290]
